Regulon: LOC_Os01g09640 targets
Species: Oryza sativa Japonica Group
Database: PlantRegMap

Genes with the motif in their promoter (1309):
ChrSy.fgenesh.gene.28, ChrSy.fgenesh.gene.47, ChrSy.fgenesh.gene.67, ChrUn.fgenesh.gene.32, LOC_Os01g01070, LOC_Os01g01320, LOC_Os01g01340, LOC_Os01g02080, LOC_Os01g02270, LOC_Os01g02280, LOC_Os01g02290, LOC_Os01g02300, LOC_Os01g02350, LOC_Os01g02360, LOC_Os01g02884, LOC_Os01g03020, LOC_Os01g03350, LOC_Os01g03950, LOC_Os01g06070, LOC_Os01g06600, LOC_Os01g07970, LOC_Os01g09980, LOC_Os01g10410, LOC_Os01g11000, LOC_Os01g11740,
LOC_Os01g12270, LOC_Os01g12720, LOC_Os01g12750, LOC_Os01g12950, LOC_Os01g13120, LOC_Os01g13150, LOC_Os01g13310, LOC_Os01g13570, LOC_Os01g14550, LOC_Os01g15070, LOC_Os01g15490, LOC_Os01g15540, LOC_Os01g15680, LOC_Os01g16050, LOC_Os01g16170, LOC_Os01g16250, LOC_Os01g16480, LOC_Os01g16690, LOC_Os01g19410, LOC_Os01g19640, LOC_Os01g20140, LOC_Os01g20150, LOC_Os01g22820, LOC_Os01g22850, LOC_Os01g23470,
LOC_Os01g23820, LOC_Os01g24650, LOC_Os01g24700, LOC_Os01g24870, LOC_Os01g25484, LOC_Os01g26010, LOC_Os01g26130, LOC_Os01g27230, LOC_Os01g27430, LOC_Os01g27930, LOC_Os01g27990, LOC_Os01g28080, LOC_Os01g28370, LOC_Os01g28450, LOC_Os01g28540, LOC_Os01g28989, LOC_Os01g29820, LOC_Os01g31570, LOC_Os01g31770, LOC_Os01g32270, LOC_Os01g33204, LOC_Os01g33440, LOC_Os01g34060, LOC_Os01g34260, LOC_Os01g34430,
LOC_Os01g35030, LOC_Os01g35110, LOC_Os01g35170, LOC_Os01g36730, LOC_Os01g38400, LOC_Os01g38970, LOC_Os01g39250, LOC_Os01g39690, LOC_Os01g39720, LOC_Os01g39740, LOC_Os01g39830, LOC_Os01g40020, LOC_Os01g40760, LOC_Os01g40870, LOC_Os01g41250, LOC_Os01g41350, LOC_Os01g41750, LOC_Os01g42850, LOC_Os01g42920, LOC_Os01g45430, LOC_Os01g45740, LOC_Os01g45830, LOC_Os01g46370, LOC_Os01g46400, LOC_Os01g46790,
LOC_Os01g46880, LOC_Os01g49020, LOC_Os01g49310, LOC_Os01g49600, LOC_Os01g49750, LOC_Os01g50770, LOC_Os01g50870, LOC_Os01g51130, LOC_Os01g51200, LOC_Os01g51250, LOC_Os01g51520, LOC_Os01g52550, LOC_Os01g52650, LOC_Os01g53420, LOC_Os01g53920, LOC_Os01g54050, LOC_Os01g54480, LOC_Os01g54560, LOC_Os01g55050, LOC_Os01g56690, LOC_Os01g57270, LOC_Os01g57660, LOC_Os01g57780, LOC_Os01g57930, LOC_Os01g58610,
LOC_Os01g58980, LOC_Os01g58990, LOC_Os01g59000, LOC_Os01g59230, LOC_Os01g59290, LOC_Os01g61300, LOC_Os01g62880, LOC_Os01g63740, LOC_Os01g64070, LOC_Os01g64140, LOC_Os01g64330, LOC_Os01g64340, LOC_Os01g64730, LOC_Os01g64890, LOC_Os01g66250, LOC_Os01g66320, LOC_Os01g66330, LOC_Os01g66480, LOC_Os01g66600, LOC_Os01g67530, LOC_Os01g67960, LOC_Os01g68310, LOC_Os01g69080, LOC_Os01g70190, LOC_Os01g70750,
LOC_Os01g71330, LOC_Os01g71650, LOC_Os01g72300, LOC_Os01g72570, LOC_Os01g72650, LOC_Os01g74190, LOC_Os02g02080, LOC_Os02g02210, LOC_Os02g02310, LOC_Os02g02790, LOC_Os02g03120, LOC_Os02g03740, LOC_Os02g03800, LOC_Os02g05170, LOC_Os02g05680, LOC_Os02g06440, LOC_Os02g06584, LOC_Os02g06779, LOC_Os02g06910, LOC_Os02g07050, LOC_Os02g07495, LOC_Os02g07880, LOC_Os02g08410, LOC_Os02g09300, LOC_Os02g09390,
LOC_Os02g09850, LOC_Os02g09960, LOC_Os02g10890, LOC_Os02g11800, LOC_Os02g12340, LOC_Os02g13300, LOC_Os02g13450, LOC_Os02g13620, LOC_Os02g14000, LOC_Os02g15280, LOC_Os02g15800, LOC_Os02g16110, LOC_Os02g16150, LOC_Os02g16750, LOC_Os02g16920, LOC_Os02g17360, LOC_Os02g17370, LOC_Os02g17550, LOC_Os02g17580, LOC_Os02g18060, LOC_Os02g18560, LOC_Os02g18570, LOC_Os02g19050, LOC_Os02g19600, LOC_Os02g19890,
LOC_Os02g20010, LOC_Os02g20210, LOC_Os02g20700, LOC_Os02g20800, LOC_Os02g20810, LOC_Os02g20840, LOC_Os02g21120, LOC_Os02g21130, LOC_Os02g21150, LOC_Os02g21190, LOC_Os02g21650, LOC_Os02g21710, LOC_Os02g22020, LOC_Os02g22130, LOC_Os02g22440, LOC_Os02g22590, LOC_Os02g22750, LOC_Os02g24170, LOC_Os02g24574, LOC_Os02g25750, LOC_Os02g25755, LOC_Os02g25900, LOC_Os02g26410, LOC_Os02g26870, LOC_Os02g29610,
LOC_Os02g29910, LOC_Os02g29940, LOC_Os02g30250, LOC_Os02g32250, LOC_Os02g32450, LOC_Os02g32465, LOC_Os02g32910, LOC_Os02g32930, LOC_Os02g33370, LOC_Os02g34440, LOC_Os02g34450, LOC_Os02g35870, LOC_Os02g35920, LOC_Os02g36120, LOC_Os02g36480, LOC_Os02g37150, LOC_Os02g37490, LOC_Os02g37840, LOC_Os02g38430, LOC_Os02g38440, LOC_Os02g39040, LOC_Os02g39625, LOC_Os02g39930, LOC_Os02g39980, LOC_Os02g41961,
LOC_Os02g42790, LOC_Os02g42820, LOC_Os02g43180, LOC_Os02g43194, LOC_Os02g43920, LOC_Os02g44111, LOC_Os02g44630, LOC_Os02g44820, LOC_Os02g44990, LOC_Os02g45000, LOC_Os02g45020, LOC_Os02g45030, LOC_Os02g45344, LOC_Os02g45460, LOC_Os02g46660, LOC_Os02g47310, LOC_Os02g47710, LOC_Os02g48460, LOC_Os02g48550, LOC_Os02g48610, LOC_Os02g49720, LOC_Os02g50280, LOC_Os02g50410, LOC_Os02g51020, LOC_Os02g51060,
LOC_Os02g51140, LOC_Os02g52460, LOC_Os02g52790, LOC_Os02g53090, LOC_Os02g53240, LOC_Os02g54890, LOC_Os02g55030, LOC_Os02g56820, LOC_Os02g56920, LOC_Os02g57230, LOC_Os02g57910, LOC_Os02g58430, LOC_Os02g58470, LOC_Os03g01820, LOC_Os03g01940, LOC_Os03g03110, LOC_Os03g03600, LOC_Os03g04440, LOC_Os03g05225, LOC_Os03g05550, LOC_Os03g05620, LOC_Os03g06379, LOC_Os03g06980, LOC_Os03g07390, LOC_Os03g07610,
LOC_Os03g08030, LOC_Os03g09990, LOC_Os03g10890, LOC_Os03g11230, LOC_Os03g11360, LOC_Os03g11900, LOC_Os03g12260, LOC_Os03g12830, LOC_Os03g14820, LOC_Os03g15110, LOC_Os03g16369, LOC_Os03g16980, LOC_Os03g17330, LOC_Os03g17940, LOC_Os03g18520, LOC_Os03g18650, LOC_Os03g19709, LOC_Os03g21340, LOC_Os03g21550, LOC_Os03g22270, LOC_Os03g22700, LOC_Os03g22790, LOC_Os03g24040, LOC_Os03g25070, LOC_Os03g25970,
LOC_Os03g26720, LOC_Os03g28130, LOC_Os03g28950, LOC_Os03g29010, LOC_Os03g29212, LOC_Os03g29470, LOC_Os03g29540, LOC_Os03g29614, LOC_Os03g30020, LOC_Os03g31370, LOC_Os03g31520, LOC_Os03g31650, LOC_Os03g32302, LOC_Os03g33110, LOC_Os03g33190, LOC_Os03g33740, LOC_Os03g35326, LOC_Os03g35970, LOC_Os03g36730, LOC_Os03g37630, LOC_Os03g38190, LOC_Os03g38359, LOC_Os03g38450, LOC_Os03g39000, LOC_Os03g39730,
LOC_Os03g39830, LOC_Os03g40220, LOC_Os03g40520, LOC_Os03g42370, LOC_Os03g42420, LOC_Os03g42590, LOC_Os03g42799, LOC_Os03g42830, LOC_Os03g43180, LOC_Os03g43210, LOC_Os03g43470, LOC_Os03g43570, LOC_Os03g45040, LOC_Os03g45760, LOC_Os03g46060, LOC_Os03g46230, LOC_Os03g46550, LOC_Os03g47036, LOC_Os03g47693, LOC_Os03g48160, LOC_Os03g48380, LOC_Os03g48440, LOC_Os03g48930, LOC_Os03g49180, LOC_Os03g49260,
LOC_Os03g50020, LOC_Os03g50050, LOC_Os03g50470, LOC_Os03g51020, LOC_Os03g51260, LOC_Os03g52180, LOC_Os03g53270, LOC_Os03g53440, LOC_Os03g54760, LOC_Os03g54990, LOC_Os03g55389, LOC_Os03g55560, LOC_Os03g55670, LOC_Os03g56234, LOC_Os03g56610, LOC_Os03g57920, LOC_Os03g58320, LOC_Os03g58660, LOC_Os03g59350, LOC_Os03g61780, LOC_Os03g62050, LOC_Os03g62460, LOC_Os03g62770, LOC_Os03g62780, LOC_Os03g63430,
LOC_Os03g63900, LOC_Os03g63920, LOC_Os04g01120, LOC_Os04g01830, LOC_Os04g01840, LOC_Os04g01930, LOC_Os04g02320, LOC_Os04g02500, LOC_Os04g03230, LOC_Os04g03579, LOC_Os04g03650, LOC_Os04g03660, LOC_Os04g04440, LOC_Os04g04610, LOC_Os04g04620, LOC_Os04g05040, LOC_Os04g05070, LOC_Os04g05500, LOC_Os04g05590, LOC_Os04g05600, LOC_Os04g06300, LOC_Os04g06490, LOC_Os04g06530, LOC_Os04g06550, LOC_Os04g06630,
LOC_Os04g07990, LOC_Os04g08190, LOC_Os04g08740, LOC_Os04g09320, LOC_Os04g10130, LOC_Os04g10434, LOC_Os04g10970, LOC_Os04g11220, LOC_Os04g11260, LOC_Os04g11300, LOC_Os04g11320, LOC_Os04g11680, LOC_Os04g12010, LOC_Os04g12240, LOC_Os04g12710, LOC_Os04g13430, LOC_Os04g13600, LOC_Os04g13680, LOC_Os04g14240, LOC_Os04g14250, LOC_Os04g14270, LOC_Os04g14400, LOC_Os04g14960, LOC_Os04g16020, LOC_Os04g16070,
LOC_Os04g16190, LOC_Os04g16200, LOC_Os04g17064, LOC_Os04g18200, LOC_Os04g18750, LOC_Os04g19210, LOC_Os04g19290, LOC_Os04g19760, LOC_Os04g19780, LOC_Os04g19840, LOC_Os04g20920, LOC_Os04g21940, LOC_Os04g21960, LOC_Os04g22370, LOC_Os04g22510, LOC_Os04g22640, LOC_Os04g22930, LOC_Os04g24880, LOC_Os04g24900, LOC_Os04g24950, LOC_Os04g25520, LOC_Os04g25740, LOC_Os04g26180, LOC_Os04g26880, LOC_Os04g27010,
LOC_Os04g27034, LOC_Os04g27190, LOC_Os04g27340, LOC_Os04g27460, LOC_Os04g27670, LOC_Os04g29110, LOC_Os04g29260, LOC_Os04g29560, LOC_Os04g29820, LOC_Os04g30540, LOC_Os04g30950, LOC_Os04g32700, LOC_Os04g33230, LOC_Os04g33440, LOC_Os04g33760, LOC_Os04g34330, LOC_Os04g35780, LOC_Os04g35830, LOC_Os04g36640, LOC_Os04g36840, LOC_Os04g37420, LOC_Os04g37530, LOC_Os04g37870, LOC_Os04g38340, LOC_Os04g38780,
LOC_Os04g39030, LOC_Os04g39880, LOC_Os04g40650, LOC_Os04g41910, LOC_Os04g42130, LOC_Os04g43140, LOC_Os04g43660, LOC_Os04g43970, LOC_Os04g45080, LOC_Os04g45160, LOC_Os04g47010, LOC_Os04g48800, LOC_Os04g49250, LOC_Os04g49820, LOC_Os04g50950, LOC_Os04g51730, LOC_Os04g52370, LOC_Os04g52606, LOC_Os04g52660, LOC_Os04g52725, LOC_Os04g54420, LOC_Os04g55410, LOC_Os04g55950, LOC_Os04g56470, LOC_Os04g56530,
LOC_Os04g56980, LOC_Os04g57110, LOC_Os04g57550, LOC_Os04g57850, LOC_Os04g58920, LOC_Os04g59090, LOC_Os05g01600, LOC_Os05g01635, LOC_Os05g01820, LOC_Os05g02010, LOC_Os05g02520, LOC_Os05g02600, LOC_Os05g02700, LOC_Os05g05180, LOC_Os05g06100, LOC_Os05g06210, LOC_Os05g06310, LOC_Os05g07310, LOC_Os05g07610, LOC_Os05g08170, LOC_Os05g08180, LOC_Os05g08330, LOC_Os05g08750, LOC_Os05g08820, LOC_Os05g08920,
LOC_Os05g09530, LOC_Os05g10830, LOC_Os05g11428, LOC_Os05g11610, LOC_Os05g12290, LOC_Os05g12500, LOC_Os05g12770, LOC_Os05g13770, LOC_Os05g13810, LOC_Os05g14110, LOC_Os05g14120, LOC_Os05g14370, LOC_Os05g14820, LOC_Os05g15530, LOC_Os05g16210, LOC_Os05g16315, LOC_Os05g16320, LOC_Os05g16960, LOC_Os05g17604, LOC_Os05g18010, LOC_Os05g18160, LOC_Os05g18390, LOC_Os05g18720, LOC_Os05g19420, LOC_Os05g20150,
LOC_Os05g20304, LOC_Os05g20480, LOC_Os05g22420, LOC_Os05g23040, LOC_Os05g23760, LOC_Os05g23770, LOC_Os05g23780, LOC_Os05g24330, LOC_Os05g25360, LOC_Os05g25530, LOC_Os05g25720, LOC_Os05g26040, LOC_Os05g26240, LOC_Os05g26670, LOC_Os05g26800, LOC_Os05g27720, LOC_Os05g27910, LOC_Os05g29160, LOC_Os05g29870, LOC_Os05g30110, LOC_Os05g30320, LOC_Os05g30670, LOC_Os05g31390, LOC_Os05g31850, LOC_Os05g32140,
LOC_Os05g32474, LOC_Os05g32510, LOC_Os05g34330, LOC_Os05g34655, LOC_Os05g35410, LOC_Os05g36260, LOC_Os05g37130, LOC_Os05g38160, LOC_Os05g38340, LOC_Os05g38360, LOC_Os05g38540, LOC_Os05g38700, LOC_Os05g39950, LOC_Os05g40850, LOC_Os05g43060, LOC_Os05g43950, LOC_Os05g44050, LOC_Os05g44100, LOC_Os05g44330, LOC_Os05g44400, LOC_Os05g45120, LOC_Os05g45130, LOC_Os05g45490, LOC_Os05g45830, LOC_Os05g45860,
LOC_Os05g46370, LOC_Os05g47560, LOC_Os05g48970, LOC_Os05g49250, LOC_Os05g49700, LOC_Os05g49990, LOC_Os05g50050, LOC_Os05g50060, LOC_Os05g50480, LOC_Os06g01350, LOC_Os06g01390, LOC_Os06g02010, LOC_Os06g02160, LOC_Os06g02190, LOC_Os06g02880, LOC_Os06g03130, LOC_Os06g03180, LOC_Os06g03682, LOC_Os06g04450, LOC_Os06g04850, LOC_Os06g05800, LOC_Os06g05920, LOC_Os06g06350, LOC_Os06g06450, LOC_Os06g06750,
LOC_Os06g07250, LOC_Os06g07600, LOC_Os06g08310, LOC_Os06g08890, LOC_Os06g09120, LOC_Os06g09260, LOC_Os06g09310, LOC_Os06g09920, LOC_Os06g10100, LOC_Os06g10210, LOC_Os06g10910, LOC_Os06g11090, LOC_Os06g12300, LOC_Os06g12340, LOC_Os06g12649, LOC_Os06g12800, LOC_Os06g14300, LOC_Os06g15420, LOC_Os06g15640, LOC_Os06g16000, LOC_Os06g16010, LOC_Os06g16240, LOC_Os06g16670, LOC_Os06g16740, LOC_Os06g17285,
LOC_Os06g17800, LOC_Os06g18010, LOC_Os06g18980, LOC_Os06g21460, LOC_Os06g22320, LOC_Os06g22394, LOC_Os06g22600, LOC_Os06g23590, LOC_Os06g23870, LOC_Os06g24020, LOC_Os06g24680, LOC_Os06g25260, LOC_Os06g26150, LOC_Os06g27520, LOC_Os06g27610, LOC_Os06g27680, LOC_Os06g28340, LOC_Os06g28524, LOC_Os06g28620, LOC_Os06g28950, LOC_Os06g29860, LOC_Os06g29910, LOC_Os06g30730, LOC_Os06g30800, LOC_Os06g30940,
LOC_Os06g31150, LOC_Os06g32580, LOC_Os06g32750, LOC_Os06g32920, LOC_Os06g33060, LOC_Os06g33180, LOC_Os06g33470, LOC_Os06g33510, LOC_Os06g34070, LOC_Os06g34240, LOC_Os06g34600, LOC_Os06g35260, LOC_Os06g35270, LOC_Os06g35340, LOC_Os06g35630, LOC_Os06g36180, LOC_Os06g36310, LOC_Os06g36340, LOC_Os06g39020, LOC_Os06g39090, LOC_Os06g39752, LOC_Os06g40000, LOC_Os06g40010, LOC_Os06g40370, LOC_Os06g40510,
LOC_Os06g41120, LOC_Os06g43150, LOC_Os06g43160, LOC_Os06g43320, LOC_Os06g43410, LOC_Os06g43520, LOC_Os06g45340, LOC_Os06g46434, LOC_Os06g46730, LOC_Os06g47220, LOC_Os06g48140, LOC_Os06g49560, LOC_Os06g49570, LOC_Os06g49980, LOC_Os06g51160, LOC_Os07g01250, LOC_Os07g01700, LOC_Os07g02120, LOC_Os07g03170, LOC_Os07g03810, LOC_Os07g04490, LOC_Os07g04800, LOC_Os07g05480, LOC_Os07g05630, LOC_Os07g06860,
LOC_Os07g07050, LOC_Os07g07250, LOC_Os07g07560, LOC_Os07g07570, LOC_Os07g07715, LOC_Os07g07880, LOC_Os07g08370, LOC_Os07g09190, LOC_Os07g10260, LOC_Os07g10910, LOC_Os07g11100, LOC_Os07g11110, LOC_Os07g11270, LOC_Os07g11290, LOC_Os07g12390, LOC_Os07g12440, LOC_Os07g13010, LOC_Os07g13100, LOC_Os07g13790, LOC_Os07g13830, LOC_Os07g14570, LOC_Os07g15080, LOC_Os07g16000, LOC_Os07g16030, LOC_Os07g16120,
LOC_Os07g16150, LOC_Os07g16240, LOC_Os07g17570, LOC_Os07g18720, LOC_Os07g18750, LOC_Os07g18830, LOC_Os07g20320, LOC_Os07g20820, LOC_Os07g22980, LOC_Os07g23260, LOC_Os07g23870, LOC_Os07g24160, LOC_Os07g24220, LOC_Os07g24690, LOC_Os07g24810, LOC_Os07g24820, LOC_Os07g24830, LOC_Os07g24940, LOC_Os07g24960, LOC_Os07g25050, LOC_Os07g25060, LOC_Os07g25620, LOC_Os07g25920, LOC_Os07g26230, LOC_Os07g26470,
LOC_Os07g28614, LOC_Os07g28800, LOC_Os07g28840, LOC_Os07g29520, LOC_Os07g29880, LOC_Os07g29940, LOC_Os07g30600, LOC_Os07g30650, LOC_Os07g30830, LOC_Os07g31070, LOC_Os07g31160, LOC_Os07g31290, LOC_Os07g31620, LOC_Os07g32129, LOC_Os07g32160, LOC_Os07g32400, LOC_Os07g32800, LOC_Os07g32910, LOC_Os07g33510, LOC_Os07g34030, LOC_Os07g34520, LOC_Os07g34964, LOC_Os07g35210, LOC_Os07g35660, LOC_Os07g36610,
LOC_Os07g37600, LOC_Os07g37690, LOC_Os07g38010, LOC_Os07g38150, LOC_Os07g38160, LOC_Os07g38280, LOC_Os07g38300, LOC_Os07g38660, LOC_Os07g38750, LOC_Os07g38870, LOC_Os07g40630, LOC_Os07g41400, LOC_Os07g41840, LOC_Os07g42200, LOC_Os07g42750, LOC_Os07g42760, LOC_Os07g43040, LOC_Os07g43380, LOC_Os07g44320, LOC_Os07g44330, LOC_Os07g44350, LOC_Os07g44400, LOC_Os07g45110, LOC_Os07g45800, LOC_Os07g45840,
LOC_Os07g45860, LOC_Os07g45980, LOC_Os07g46280, LOC_Os07g46950, LOC_Os07g47910, LOC_Os07g48110, LOC_Os07g48480, LOC_Os07g48510, LOC_Os07g48670, LOC_Os07g48830, LOC_Os07g49040, LOC_Os07g49190, LOC_Os07g49280, LOC_Os08g01020, LOC_Os08g01514, LOC_Os08g01960, LOC_Os08g02094, LOC_Os08g03390, LOC_Os08g03450, LOC_Os08g03480, LOC_Os08g03540, LOC_Os08g04070, LOC_Os08g04110, LOC_Os08g04460, LOC_Os08g04900,
LOC_Os08g05170, LOC_Os08g05360, LOC_Os08g05420, LOC_Os08g05600, LOC_Os08g05630, LOC_Os08g05650, LOC_Os08g05910, LOC_Os08g06040, LOC_Os08g06490, LOC_Os08g07090, LOC_Os08g08070, LOC_Os08g08400, LOC_Os08g08586, LOC_Os08g08700, LOC_Os08g09630, LOC_Os08g10340, LOC_Os08g10430, LOC_Os08g10900, LOC_Os08g11450, LOC_Os08g12140, LOC_Os08g12240, LOC_Os08g13430, LOC_Os08g13795, LOC_Os08g14195, LOC_Os08g14570,
LOC_Os08g14590, LOC_Os08g14820, LOC_Os08g14860, LOC_Os08g15100, LOC_Os08g15120, LOC_Os08g16130, LOC_Os08g16359, LOC_Os08g16550, LOC_Os08g17390, LOC_Os08g17420, LOC_Os08g17850, LOC_Os08g18860, LOC_Os08g19790, LOC_Os08g19860, LOC_Os08g19980, LOC_Os08g20690, LOC_Os08g23140, LOC_Os08g23890, LOC_Os08g23900, LOC_Os08g25020, LOC_Os08g25720, LOC_Os08g25900, LOC_Os08g26020, LOC_Os08g26070, LOC_Os08g27640,
LOC_Os08g27940, LOC_Os08g28140, LOC_Os08g28860, LOC_Os08g29190, LOC_Os08g29580, LOC_Os08g30240, LOC_Os08g30370, LOC_Os08g30540, LOC_Os08g30930, LOC_Os08g32130, LOC_Os08g32400, LOC_Os08g32480, LOC_Os08g32490, LOC_Os08g32500, LOC_Os08g32810, LOC_Os08g32900, LOC_Os08g33300, LOC_Os08g33400, LOC_Os08g33420, LOC_Os08g33780, LOC_Os08g33860, LOC_Os08g35190, LOC_Os08g35400, LOC_Os08g35470, LOC_Os08g35490,
LOC_Os08g36710, LOC_Os08g36810, LOC_Os08g36910, LOC_Os08g37280, LOC_Os08g37660, LOC_Os08g37690, LOC_Os08g39280, LOC_Os08g39540, LOC_Os08g39940, LOC_Os08g39990, LOC_Os08g40080, LOC_Os08g40350, LOC_Os08g40490, LOC_Os08g40530, LOC_Os08g41410, LOC_Os08g42240, LOC_Os08g42250, LOC_Os08g42530, LOC_Os08g43170, LOC_Os08g43350, LOC_Os08g43654, LOC_Os08g43815, LOC_Os08g43910, LOC_Os08g43980, LOC_Os08g44300,
LOC_Os08g44600, LOC_Os09g01970, LOC_Os09g02150, LOC_Os09g02310, LOC_Os09g04720, LOC_Os09g05030, LOC_Os09g06240, LOC_Os09g06634, LOC_Os09g06950, LOC_Os09g08224, LOC_Os09g08410, LOC_Os09g08500, LOC_Os09g08740, LOC_Os09g08990, LOC_Os09g09530, LOC_Os09g10350, LOC_Os09g11220, LOC_Os09g11530, LOC_Os09g11680, LOC_Os09g12090, LOC_Os09g13060, LOC_Os09g13600, LOC_Os09g13780, LOC_Os09g14110, LOC_Os09g14860,
LOC_Os09g15330, LOC_Os09g15630, LOC_Os09g16000, LOC_Os09g16030, LOC_Os09g16540, LOC_Os09g16930, LOC_Os09g18090, LOC_Os09g19510, LOC_Os09g21160, LOC_Os09g22020, LOC_Os09g22030, LOC_Os09g22300, LOC_Os09g23180, LOC_Os09g23340, LOC_Os09g24070, LOC_Os09g24270, LOC_Os09g24840, LOC_Os09g27080, LOC_Os09g27170, LOC_Os09g28220, LOC_Os09g30462, LOC_Os09g30466, LOC_Os09g31260, LOC_Os09g33559, LOC_Os09g34140,
LOC_Os09g34870, LOC_Os09g35000, LOC_Os09g35800, LOC_Os09g36370, LOC_Os09g36700, LOC_Os09g37446, LOC_Os09g37730, LOC_Os09g38670, LOC_Os09g39960, LOC_Os09g39970, LOC_Os10g01500, LOC_Os10g01560, LOC_Os10g02150, LOC_Os10g02380, LOC_Os10g03200, LOC_Os10g04050, LOC_Os10g04074, LOC_Os10g04316, LOC_Os10g04500, LOC_Os10g05570, LOC_Os10g06020, LOC_Os10g06080, LOC_Os10g06280, LOC_Os10g06370, LOC_Os10g06380,
LOC_Os10g06500, LOC_Os10g06510, LOC_Os10g07300, LOC_Os10g08710, LOC_Os10g09200, LOC_Os10g09630, LOC_Os10g10290, LOC_Os10g11180, LOC_Os10g11860, LOC_Os10g13300, LOC_Os10g13440, LOC_Os10g14260, LOC_Os10g15000, LOC_Os10g15180, LOC_Os10g15190, LOC_Os10g17080, LOC_Os10g17260, LOC_Os10g17290, LOC_Os10g17454, LOC_Os10g18620, LOC_Os10g19940, LOC_Os10g20090, LOC_Os10g20170, LOC_Os10g20480, LOC_Os10g21248,
LOC_Os10g21272, LOC_Os10g21402, LOC_Os10g21418, LOC_Os10g22340, LOC_Os10g22520, LOC_Os10g22630, LOC_Os10g22760, LOC_Os10g22770, LOC_Os10g23150, LOC_Os10g24200, LOC_Os10g24220, LOC_Os10g25230, LOC_Os10g25780, LOC_Os10g26150, LOC_Os10g28020, LOC_Os10g28900, LOC_Os10g30510, LOC_Os10g32100, LOC_Os10g32520, LOC_Os10g32620, LOC_Os10g32860, LOC_Os10g33550, LOC_Os10g33620, LOC_Os10g33990, LOC_Os10g34040,
LOC_Os10g34090, LOC_Os10g34350, LOC_Os10g34795, LOC_Os10g35530, LOC_Os10g36250, LOC_Os10g36260, LOC_Os10g36360, LOC_Os10g36390, LOC_Os10g38560, LOC_Os10g39150, LOC_Os10g40240, LOC_Os10g40660, LOC_Os10g41300, LOC_Os10g41550, LOC_Os10g41800, LOC_Os10g42190, LOC_Os10g42340, LOC_Os10g42550, LOC_Os10g42590, LOC_Os10g42910, LOC_Os10g43040, LOC_Os11g01530, LOC_Os11g01830, LOC_Os11g02920, LOC_Os11g03120,
LOC_Os11g03240, LOC_Os11g03510, LOC_Os11g03960, LOC_Os11g04870, LOC_Os11g04894, LOC_Os11g05780, LOC_Os11g06140, LOC_Os11g06190, LOC_Os11g07190, LOC_Os11g07650, LOC_Os11g07922, LOC_Os11g08330, LOC_Os11g08770, LOC_Os11g08930, LOC_Os11g09260, LOC_Os11g09960, LOC_Os11g10460, LOC_Os11g11070, LOC_Os11g11180, LOC_Os11g13410, LOC_Os11g13560, LOC_Os11g14050, LOC_Os11g14810, LOC_Os11g14830, LOC_Os11g14930,
LOC_Os11g14980, LOC_Os11g15590, LOC_Os11g15660, LOC_Os11g16640, LOC_Os11g17160, LOC_Os11g17330, LOC_Os11g17440, LOC_Os11g17620, LOC_Os11g17799, LOC_Os11g18110, LOC_Os11g19120, LOC_Os11g19490, LOC_Os11g20400, LOC_Os11g20430, LOC_Os11g20520, LOC_Os11g24150, LOC_Os11g25160, LOC_Os11g25290, LOC_Os11g25570, LOC_Os11g26240, LOC_Os11g26330, LOC_Os11g26830, LOC_Os11g26840, LOC_Os11g27040, LOC_Os11g27050,
LOC_Os11g27090, LOC_Os11g27600, LOC_Os11g27610, LOC_Os11g27780, LOC_Os11g28360, LOC_Os11g29260, LOC_Os11g29400, LOC_Os11g30230, LOC_Os11g30700, LOC_Os11g30760, LOC_Os11g31010, LOC_Os11g31610, LOC_Os11g31670, LOC_Os11g32560, LOC_Os11g32950, LOC_Os11g33200, LOC_Os11g34270, LOC_Os11g34720, LOC_Os11g35380, LOC_Os11g35550, LOC_Os11g36760, LOC_Os11g36800, LOC_Os11g37920, LOC_Os11g38150, LOC_Os11g38470,
LOC_Os11g38720, LOC_Os11g38820, LOC_Os11g39000, LOC_Os11g39150, LOC_Os11g39280, LOC_Os11g39380, LOC_Os11g39950, LOC_Os11g40530, LOC_Os11g40650, LOC_Os11g41310, LOC_Os11g41640, LOC_Os11g42110, LOC_Os11g42170, LOC_Os11g43080, LOC_Os11g45520, LOC_Os11g45710, LOC_Os11g45850, LOC_Os11g46070, LOC_Os11g47039, LOC_Os11g47260, LOC_Os11g47433, LOC_Os11g47439, LOC_Os11g47440, LOC_Os11g47452, LOC_Os12g01410,
LOC_Os12g02170, LOC_Os12g02560, LOC_Os12g02630, LOC_Os12g02850, LOC_Os12g03160, LOC_Os12g04130, LOC_Os12g04160, LOC_Os12g04350, LOC_Os12g04990, LOC_Os12g05240, LOC_Os12g06960, LOC_Os12g06980, LOC_Os12g07220, LOC_Os12g08710, LOC_Os12g09320, LOC_Os12g09370, LOC_Os12g09540, LOC_Os12g09610, LOC_Os12g10560, LOC_Os12g10680, LOC_Os12g10910, LOC_Os12g11260, LOC_Os12g11690, LOC_Os12g12115, LOC_Os12g12320,
LOC_Os12g13110, LOC_Os12g13190, LOC_Os12g13470, LOC_Os12g14410, LOC_Os12g14650, LOC_Os12g15440, LOC_Os12g18330, LOC_Os12g19490, LOC_Os12g21680, LOC_Os12g22450, LOC_Os12g22470, LOC_Os12g22520, LOC_Os12g24084, LOC_Os12g24230, LOC_Os12g24310, LOC_Os12g24620, LOC_Os12g25790, LOC_Os12g27070, LOC_Os12g27140, LOC_Os12g27335, LOC_Os12g27790, LOC_Os12g27994, LOC_Os12g28040, LOC_Os12g28650, LOC_Os12g28810,
LOC_Os12g29050, LOC_Os12g29250, LOC_Os12g29890, LOC_Os12g30270, LOC_Os12g30920, LOC_Os12g31480, LOC_Os12g31810, LOC_Os12g32230, LOC_Os12g34018, LOC_Os12g34056, LOC_Os12g34096, LOC_Os12g34102, LOC_Os12g34128, LOC_Os12g34210, LOC_Os12g36640, LOC_Os12g36900, LOC_Os12g37150, LOC_Os12g37360, LOC_Os12g37480, LOC_Os12g38051, LOC_Os12g38110, LOC_Os12g38260, LOC_Os12g39170, LOC_Os12g39230, LOC_Os12g39460,
LOC_Os12g40170, LOC_Os12g40500, LOC_Os12g41170, LOC_Os12g41290, LOC_Os12g41430, LOC_Os12g41460, LOC_Os12g42600, LOC_Os12g42760, wsl3
